One subsystem of EMBL GEMs Cribrihabitans marinus DSM 29340, a genome-scale metabolic model of Cribrihabitans marinus DSM 29340: 20 reactions and 22 genes.
The model file names no subsystems; reactions are grouped by the subsystem or pathway that their identifiers have in BiGG, VMH, KEGG or MetaCyc, so a group may be only a fragment of its pathway.

1. Adenylosuccinate synthase, EC 6.3.4.4
   L-Aspartate + GTP + IMP -> N6-(1,2-Dicarboxyethyl)-AMP + GDP + 2 H+ + Phosphate  (cytosol)
   Genes: WP_092362728.1

2. Adenylsuccinate lyase, EC 4.3.2.2
   N6-(1,2-Dicarboxyethyl)-AMP <-> AMP + Fumarate  (cytosol)
   Genes: WP_092363285.1

3. Adenylosuccinate lyase, EC 4.3.2.2
   (S)-2-[5-Amino-1-(5-phospho-D-ribosyl)imidazole-4-carboxamido]succinate <-> 5-Amino-1-(5-Phospho-D-ribosyl)imidazole-4-carboxamide + Fumarate  (cytosol)
   Genes: WP_092363285.1

4. Phosphoribosylaminoimidazolecarboxamide formyltransferase, EC 2.1.2.3
   10-Formyltetrahydrofolate + 5-Amino-1-(5-Phospho-D-ribosyl)imidazole-4-carboxamide <-> 5-Formamido-1-(5-phospho-D-ribosyl)imidazole-4-carboxamide + 5,6,7,8-Tetrahydrofolate  (cytosol)
   Genes: WP_092364572.1

5. IMP cyclohydrolase, EC 3.5.4.10
   H2O + IMP <-> 5-Formamido-1-(5-phospho-D-ribosyl)imidazole-4-carboxamide  (cytosol)
   Genes: WP_092364572.1

6. Phosphoribosylglycinamide formyltransferase, EC 2.1.2.2
   10-Formyltetrahydrofolate + N1-(5-Phospho-D-ribosyl)glycinamide <-> N2-Formyl-N1-(5-phospho-D-ribosyl)glycinamide + H+ + 5,6,7,8-Tetrahydrofolate  (cytosol)
   Genes: WP_092370855.1

7. Phosphoribosylformylglycinamidine synthase, EC 6.3.5.3
   ATP + N2-Formyl-N1-(5-phospho-D-ribosyl)glycinamide + L-Glutamine + H2O -> ADP + 2-(Formamido)-N1-(5-phospho-D-ribosyl)acetamidine + L-Glutamate + H+ + Phosphate  (cytosol)
   Genes: WP_092361572.1 or WP_092363568.1

8. Phosphoribosylaminoimidazole synthase, EC 6.3.3.1
   ATP + 2-(Formamido)-N1-(5-phospho-D-ribosyl)acetamidine -> ADP + 5-amino-1-(5-phospho-D-ribosyl)imidazole + 2 H+ + Phosphate  (cytosol)
   Genes: WP_092370858.1

9. Aspartate carbamoyltransferase, EC 2.1.3.2
   L-Aspartate + Carbamoyl phosphate -> N-Carbamoyl-L-aspartate + H+ + Phosphate  (cytosol)
   Genes: WP_092368139.1

10. Dihydroorotase, EC 3.5.2.3
   (S)-Dihydroorotate + H2O <-> N-Carbamoyl-L-aspartate + H+  (cytosol)
   Genes: WP_092361978.1 or WP_092368130.1 or WP_092371475.1

11. CTP synthase (glutamine), EC 6.3.4.2
   ATP + L-Glutamine + H2O + UTP -> ADP + CTP + L-Glutamate + 2 H+ + Phosphate  (cytosol)
   Genes: WP_092362718.1

12. Dihydoorotic acid dehydrogenase  irreversible, EC 1.3.99.11
   (S)-Dihydroorotate + O2 -> Hydrogen peroxide + Orotate  (cytosol)

13. Orotate phosphoribosyltransferase, EC 2.4.2.10
   Orotidine 5'-phosphate + Diphosphate <-> Orotate + 5-Phospho-alpha-D-ribose 1-diphosphate  (cytosol)
   Genes: WP_092361979.1

14. Glutamine phosphoribosyldiphosphate amidotransferase, EC 2.4.2.14
   L-Glutamine + H2O + 5-Phospho-alpha-D-ribose 1-diphosphate -> L-Glutamate + Diphosphate + 5-Phospho-beta-D-ribosylamine  (cytosol)
   Genes: WP_092362219.1

15. Phosphoribosylglycinamide synthase, EC 6.3.4.13
   ATP + Glycine + 5-Phospho-beta-D-ribosylamine <-> ADP + N1-(5-Phospho-D-ribosyl)glycinamide + H+ + Phosphate  (cytosol)
   Genes: WP_092362774.1 or WP_092370858.1

16. IMP dehydrogenase, EC 1.1.1.205
   H2O + IMP + NAD+ -> H+ + NADH + Xanthosine 5'-phosphate  (cytosol)
   Genes: WP_092361424.1 or WP_092363534.1 or WP_092364372.1

17. GMP synthase, EC 6.3.5.2
   ATP + Ammonium + Xanthosine 5'-phosphate -> AMP + GMP + 2 H+ + Diphosphate  (cytosol)
   Genes: WP_092362701.1 or WP_092363652.1

18. GMP synthase, EC 6.3.5.2
   ATP + L-Glutamine + H2O + Xanthosine 5'-phosphate -> AMP + L-Glutamate + GMP + 2 H+ + Diphosphate  (cytosol)
   Genes: WP_092362701.1 or WP_092363652.1

19. Orotidine-5'-phosphate decarboxylase, EC 4.1.1.23
   H+ + Orotidine 5'-phosphate -> CO2 + UMP  (cytosol)
   Genes: WP_092371124.1

20. Phosphoribosylaminoimidazolesuccinocarboxamide synthase, EC 6.3.2.6
   5-amino-1-(5-phospho-D-ribosyl)imidazole-4-carboxylate + L-Aspartate + ATP -> (S)-2-[5-Amino-1-(5-phospho-D-ribosyl)imidazole-4-carboxamido]succinate + ADP + H+ + Phosphate  (cytosol)
   Genes: WP_092361578.1

Genes: WP_092363285.1, WP_092362728.1, WP_092364572.1, WP_092368139.1, WP_092362718.1, WP_092361978.1, WP_092368130.1, WP_092371475.1, WP_092370855.1, WP_092362219.1, WP_092362701.1, WP_092363652.1, WP_092361424.1, WP_092363534.1, WP_092364372.1, WP_092371124.1, WP_092361979.1, WP_092362774.1, WP_092370858.1, WP_092361578.1, WP_092361572.1, WP_092363568.1

Subsystem: Purine and Pyrimidine Biosynthesis